One subsystem of AGORA2 Enterobacter cloacae ERR2221156, a genome-scale metabolic model of Enterobacter cloacae ERR2221156, version 2.01: 8 reactions and 13 genes.

reaction | equation | compartment | EC | gene rule | PMID
(5-Glutamyl)-peptide:amino-acid 5-glutamyltransferase | L-3-Cyanoalanine + L-glutamate + H+ <=> gamma-Glutamyl-beta-cyanoalanine + H2O | cytosol | 2.3.2.2 | ERR2221156.contigs.RAST.CDS.113 or ERR2221156.contigs.RAST.CDS.1801 | -
(5-Glutamyl)-peptide:amino-acid 5-glutamyltransferase | L-3-Cyanoalanine + L-glutamate + 2 H+ => gamma-Glutamyl-3-aminopropiononitrile + CO2 + H2O | cytosol | 2.3.2.2 | ERR2221156.contigs.RAST.CDS.1801 or ERR2221156.contigs.RAST.CDS.113 | -
Alanyl Aminopeptidase (Cys-Gly) | L-cysteinylglycine + H2O => L-cysteine + Glycine | cytosol | 3.4.11.1, 3.4.11.2, 3.4.11.23, 3.4.13.-, 3.4.13.18 | ERR2221156.contigs.RAST.CDS.2363 or (ERR2221156.contigs.RAST.CDS.4741 or ERR2221156.contigs.RAST.CDS.2770) or ERR2221156.contigs.RAST.CDS.2089 or ERR2221156.contigs.RAST.CDS.3149 or ERR2221156.contigs.RAST.CDS.1306 or ERR2221156.contigs.RAST.CDS.2830 or ERR2221156.contigs.RAST.CDS.1306 | -
Gamma-Glutamylcysteine Synthetase | ATP + L-cysteine + L-glutamate => ADP + gamma-L-Glutamyl-L-cysteine + H+ + phosphate | cytosol | 6.3.2.2 | ERR2221156.contigs.RAST.CDS.3310 | -
Glutathione Synthetase | ATP + gamma-L-Glutamyl-L-cysteine + Glycine => ADP + Reduced glutathione + H+ + phosphate | cytosol | 6.3.2.3 | ERR2221156.contigs.RAST.CDS.4465 | -
Glutathione Peroxidase | 2 Reduced glutathione + Hydrogen peroxide => Oxidized glutathione + 2 H2O | cytosol | 1.11.1.9 | ERR2221156.contigs.RAST.CDS.3779 | -
glutathione disulfide reductase | 2 Reduced glutathione + NADP+ <=> Oxidized glutathione + H+ + NADPH | cytosol | 1.8.1.7 | ERR2221156.contigs.RAST.CDS.1736 | -
Gamma-glutamyltransferase | L-cysteinylglycine + L-glutamate => Reduced glutathione + H2O | cytosol | 2.3.2.2 | ERR2221156.contigs.RAST.CDS.113 or ERR2221156.contigs.RAST.CDS.1801 | -

Subsystem: Glutathione metabolism